# Biosynthesis of various plant secondary metabolites - Bacteroides helcogenes
KEGG pathway bhl00999
Organism: Bacteroides helcogenes (Prokaryotes > Bacteria > Bacteroidota > Bacteroides)
Genes are placed on KEGG's reference pathway by orthology. The organism may not use every step.
Class: Metabolism > Biosynthesis of other secondary metabolites

Reactions
* L-Methionine => S-Adenosyl-L-methionine. Orthophosphate + Diphosphate + S-Adenosyl-L-methionine <=> ATP + L-Methionine + H2O (R00177, EC 2.5.1.6). Catalysed by S-adenosylmethionine synthetase: Bache_0756.
* cis-beta-D-Glucosyl-2-hydroxycinnamate => cis-2-Hydroxycinnamate. cis-beta-D-Glucosyl-2-hydroxycinnamate + H2O <=> cis-2-Hydroxycinnamate + D-Glucose (R04998, EC 3.2.1.21). Catalysed by beta-glucosidase: Bache_0238, Bache_0609, Bache_0522, Bache_0447, Bache_1480, Bache_R0042, Bache_1668.
